Organism: Arthrobacter glacialis. Proteins placed by automatic annotation (unreviewed entries).

Sub-pathway: NH(3) and pyruvate from L-alanine
Step 1 of 1: alanine dehydrogenase (EC 1.4.1.1). Genes: ald (CVS27_17305, A0A2S3ZSC8)
  L-alanine + NAD(+) + H2O = pyruvate + NH4(+) + NADH + H(+) [RHEA:18405]

Pathway: L-alanine degradation via dehydrogenase pathway (amino-acid degradation) in Arthrobacter glacialis.
